# Purine metabolism - Tolumonas auensis
KEGG pathway tau00230
Organism: Tolumonas auensis (Prokaryotes > Bacteria > other Gammaproteobacteria > Tolumonas)
Derived from the reference map by orthology, which does not show that the pathway is active here.
Class: Metabolism > Nucleotide metabolism

De novo purine biosynthesis, PRPP + glutamine => IMP (module M00048, complete in this genome)
1) 5-Phospho-alpha-D-ribose 1-diphosphate + L-Glutamine => 5-Phosphoribosylamine. 5-Phosphoribosylamine + Diphosphate + L-Glutamate <=> L-Glutamine + 5-Phospho-alpha-D-ribose 1-diphosphate + H2O (R01072, EC 2.4.2.14). Catalysed by amidophosphoribosyltransferase: Tola_0770.
2) 5-Phosphoribosylamine => 5'-Phosphoribosylglycinamide. ATP + 5-Phosphoribosylamine + Glycine <=> ADP + Orthophosphate + 5'-Phosphoribosylglycinamide (R04144, EC 6.3.4.13). Catalysed by phosphoribosylamine---glycine ligase: Tola_0540.
3) 5'-Phosphoribosylglycinamide => 5'-Phosphoribosyl-N-formylglycinamide. 10-Formyltetrahydrofolate + 5'-Phosphoribosylglycinamide <=> Tetrahydrofolate + 5'-Phosphoribosyl-N-formylglycinamide (R04325, EC 2.1.2.2). Catalysed by phosphoribosylglycinamide formyltransferase 1: Tola_0915. Alternatively: Formate + ATP + 5'-Phosphoribosylglycinamide <=> ADP + Orthophosphate + 5'-Phosphoribosyl-N-formylglycinamide (R06974, EC 6.3.1.21). Catalysed by phosphoribosylglycinamide formyltransferase 2: Tola_1090.
4) 5'-Phosphoribosyl-N-formylglycinamide => 2-(Formamido)-N1-(5'-phosphoribosyl)acetamidine. ATP + 5'-Phosphoribosyl-N-formylglycinamide + L-Glutamine + H2O <=> ADP + Orthophosphate + 2-(Formamido)-N1-(5'-phosphoribosyl)acetamidine + L-Glutamate (R04463, EC 6.3.5.3). Catalysed by phosphoribosylformylglycinamidine synthase: Tola_0632.
5) 2-(Formamido)-N1-(5'-phosphoribosyl)acetamidine => Aminoimidazole ribotide. ATP + 2-(Formamido)-N1-(5'-phosphoribosyl)acetamidine <=> ADP + Orthophosphate + Aminoimidazole ribotide (R04208, EC 6.3.3.1). Catalysed by phosphoribosylformylglycinamidine cyclo-ligase: Tola_0916.
6) Aminoimidazole ribotide => 5-Carboxyamino-1-(5-phospho-D-ribosyl)imidazole. ATP + Aminoimidazole ribotide + HCO3- <=> ADP + Orthophosphate + 5-Carboxyamino-1-(5-phospho-D-ribosyl)imidazole (R07404, EC 6.3.4.18). Catalysed by 5-(carboxyamino)imidazole ribonucleotide synthase: Tola_1434.
7) 5-Carboxyamino-1-(5-phospho-D-ribosyl)imidazole <=> 1-(5-Phospho-D-ribosyl)-5-amino-4-imidazolecarboxylate (R07405, EC 5.4.99.18). Catalysed by 5-(carboxyamino)imidazole ribonucleotide mutase: Tola_1435, Tola_0158.
8) 1-(5-Phospho-D-ribosyl)-5-amino-4-imidazolecarboxylate <=> 1-(5'-Phosphoribosyl)-5-amino-4-(N-succinocarboxamide)-imidazole. ATP + 1-(5-Phospho-D-ribosyl)-5-amino-4-imidazolecarboxylate + L-Aspartate <=> ADP + Orthophosphate + 1-(5'-Phosphoribosyl)-5-amino-4-(N-succinocarboxamide)-imidazole (R04591, EC 6.3.2.6). Catalysed by phosphoribosylaminoimidazole-succinocarboxamide synthase: Tola_1247.
9) 1-(5'-Phosphoribosyl)-5-amino-4-(N-succinocarboxamide)-imidazole <=> 1-(5'-Phosphoribosyl)-5-amino-4-imidazolecarboxamide. 1-(5'-Phosphoribosyl)-5-amino-4-(N-succinocarboxamide)-imidazole <=> Fumarate + 1-(5'-Phosphoribosyl)-5-amino-4-imidazolecarboxamide (R04559, EC 4.3.2.2). Catalysed by adenylosuccinate lyase: Tola_2327.
10) 1-(5'-Phosphoribosyl)-5-amino-4-imidazolecarboxamide => 1-(5'-Phosphoribosyl)-5-formamido-4-imidazolecarboxamide. 10-Formyltetrahydrofolate + 1-(5'-Phosphoribosyl)-5-amino-4-imidazolecarboxamide <=> Tetrahydrofolate + 1-(5'-Phosphoribosyl)-5-formamido-4-imidazolecarboxamide (R04560, EC 2.1.2.3). Catalysed by phosphoribosylaminoimidazolecarboxamide formyltransferase / IMP cyclohydrolase: Tola_0541.
11) 1-(5'-Phosphoribosyl)-5-formamido-4-imidazolecarboxamide <=> IMP. IMP + H2O <=> 1-(5'-Phosphoribosyl)-5-formamido-4-imidazolecarboxamide (R01127, EC 3.5.4.10). Catalysed by phosphoribosylaminoimidazolecarboxamide formyltransferase / IMP cyclohydrolase: Tola_0541.

Guanine ribonucleotide biosynthesis, IMP => GDP,GTP (module M00050, complete in this genome)
1) IMP => Xanthosine 5'-phosphate. IMP + NAD+ + H2O <=> Xanthosine 5'-phosphate + NADH + H+ (R01130, EC 1.1.1.205). Catalysed by IMP dehydrogenase: Tola_2172.
2) Xanthosine 5'-phosphate => GMP. ATP + Xanthosine 5'-phosphate + Ammonia <=> AMP + Diphosphate + GMP (R01230, EC 6.3.5.2). Catalysed by GMP synthase (glutamine-hydrolysing): Tola_2171. Alternatively: ATP + Xanthosine 5'-phosphate + L-Glutamine + H2O <=> AMP + Diphosphate + GMP + L-Glutamate (R01231, EC 6.3.5.2). Catalysed by GMP synthase (glutamine-hydrolysing): Tola_2171.
3) GMP <=> GDP. ATP + GMP <=> ADP + GDP (R00332, EC 2.7.4.8). Catalysed by guanylate kinase: Tola_0180.
4) GDP <=> GTP. ATP + GDP <=> ADP + GTP (R00330, EC 2.7.4.6). Catalysed by nucleoside-diphosphate kinase: Tola_2012.

Adenine ribonucleotide biosynthesis, IMP => ADP,ATP (module M00049, complete in this genome)
1) IMP => N6-(1,2-Dicarboxyethyl)-AMP. GTP + IMP + L-Aspartate <=> GDP + Orthophosphate + N6-(1,2-Dicarboxyethyl)-AMP (R01135, EC 6.3.4.4). Catalysed by adenylosuccinate synthase: Tola_2381.
2) N6-(1,2-Dicarboxyethyl)-AMP => AMP. N6-(1,2-Dicarboxyethyl)-AMP <=> Fumarate + AMP (R01083, EC 4.3.2.2). Catalysed by adenylosuccinate lyase: Tola_2327.
3) AMP <=> ADP. ATP + AMP <=> 2 ADP (R00127, EC 2.7.4.3). Catalysed by adenylate kinase: Tola_2213.
4) ADP <=> ATP. ATP + NDP <=> ADP + Nucleoside triphosphate (R00331, EC 2.7.4.6). Catalysed by nucleoside-diphosphate kinase: Tola_2012.

Deoxyribonucleotide biosynthesis, ADP/GDP/CDP/UDP => dATP/dGTP/dCTP/dUTP (module M00053, complete in this genome)
1) ADP => dADP. dADP + Thioredoxin disulfide + H2O <=> Thioredoxin + ADP (R02017, EC 1.17.4.1). Catalysed by ribonucleoside-diphosphate reductase alpha chain: Tola_1429; ribonucleoside-diphosphate reductase beta chain: Tola_1428.
2) dADP <=> dATP. ATP + dADP <=> ADP + dATP (R01137, EC 2.7.4.6). Catalysed by nucleoside-diphosphate kinase: Tola_2012.
3) New starting compound: GDP => dGDP. dGDP + Thioredoxin disulfide + H2O <=> GDP + Thioredoxin (R02019, EC 1.17.4.1). Catalysed by ribonucleoside-diphosphate reductase alpha chain: Tola_1429; ribonucleoside-diphosphate reductase beta chain: Tola_1428.
4) dGDP <=> dGTP. ATP + dGDP <=> ADP + dGTP (R01857, EC 2.7.4.6). Catalysed by nucleoside-diphosphate kinase: Tola_2012.
5) New starting compound: CDP => dCDP. dCDP + Thioredoxin disulfide + H2O <=> Thioredoxin + CDP (R02024, EC 1.17.4.1). Catalysed by ribonucleoside-diphosphate reductase alpha chain: Tola_1429; ribonucleoside-diphosphate reductase beta chain: Tola_1428.
6) dCDP => dCTP. ATP + dCDP <=> ADP + dCTP (R02326, EC 2.7.4.6). Catalysed by nucleoside-diphosphate kinase: Tola_2012.
7) New starting compound: UDP => dUDP. dUDP + Thioredoxin disulfide + H2O <=> Thioredoxin + UDP (R02018, EC 1.17.4.1). Catalysed by ribonucleoside-diphosphate reductase alpha chain: Tola_1429; ribonucleoside-diphosphate reductase beta chain: Tola_1428.
8) dUDP => dUTP. ATP + dUDP <=> ADP + dUTP (R02331, EC 2.7.4.6). Catalysed by nucleoside-diphosphate kinase: Tola_2012.

Adenine ribonucleotide degradation, AMP => Urate (module M00958, partly present)
1) AMP => IMP. Reaction R00181. No gene is listed for this step.
2) IMP => Inosine. IMP + H2O <=> Inosine + Orthophosphate (R01126, EC 3.1.3.5). Catalysed by 5'-nucleotidase: Tola_0807; 5'/3'-nucleotidase: Tola_2737.
3) From the substrate of step 1: AMP => Adenosine. AMP + H2O <=> Adenosine + Orthophosphate (R00183, EC 3.1.3.5). Catalysed by 5'-nucleotidase: Tola_0807; 5'/3'-nucleotidase: Tola_2737.
4) Adenosine => Inosine. Adenosine + H2O <=> Inosine + Ammonia (R01560, EC 3.5.4.4). Catalysed by purine-nucleoside/S-methyl-5'-thioadenosine phosphorylase / adenosine deaminase: Tola_2770.
5) Inosine <=> Hypoxanthine. Inosine + Orthophosphate <=> Hypoxanthine + alpha-D-Ribose 1-phosphate (R01863, EC 2.4.2.1). Catalysed by purine-nucleoside phosphorylase: Tola_2597; purine-nucleoside/S-methyl-5'-thioadenosine phosphorylase / adenosine deaminase: Tola_2770; purine/pyrimidine-nucleoside phosphorylase: Tola_0192.
6) Hypoxanthine => Xanthine. Reaction R01768 or R01769. No gene is listed for this step.
7) Xanthine => Urate. Reaction R02103 or R02107. No gene is listed for this step.

Guanine ribonucleotide degradation, GMP => Urate (module M00959, partly present)
1) GMP => Guanosine. GMP + H2O <=> Guanosine + Orthophosphate (R01227, EC 3.1.3.5). Catalysed by 5'-nucleotidase: Tola_0807; 5'/3'-nucleotidase: Tola_2737.
2) Guanosine <=> Guanine. Guanosine + Orthophosphate <=> Guanine + alpha-D-Ribose 1-phosphate (R02147, EC 2.4.2.1). Catalysed by purine-nucleoside phosphorylase: Tola_2597; purine-nucleoside/S-methyl-5'-thioadenosine phosphorylase / adenosine deaminase: Tola_2770; purine/pyrimidine-nucleoside phosphorylase: Tola_0192.
3) Guanine => Xanthine. Reaction R01676. No gene is listed for this step.
4) Xanthine => Urate. Reaction R02103 or R02107. No gene is listed for this step.

Further reactions
(S)-Allantoin <=> Allantoate. (S)-Allantoin + H2O <=> Allantoate (R02425, EC 3.5.2.5). Catalysed by allantoinase: Tola_1966.
D-Ribose 5-phosphate => 5-Phospho-alpha-D-ribose 1-diphosphate. ATP + D-Ribose 5-phosphate <=> AMP + 5-Phospho-alpha-D-ribose 1-diphosphate (R01049, EC 2.7.6.1). Catalysed by ribose-phosphate pyrophosphokinase: Tola_2479, Tola_0818.
1-(5'-Phosphoribosyl)-5-amino-4-imidazolecarboxamide <=> 5-Amino-4-imidazolecarboxyamide. 1-(5'-Phosphoribosyl)-5-amino-4-imidazolecarboxamide + Diphosphate <=> 5-Amino-4-imidazolecarboxyamide + 5-Phospho-alpha-D-ribose 1-diphosphate (R04378, EC 2.4.2.7). Catalysed by adenine phosphoribosyltransferase: Tola_2218.
AMP => Adenine. AMP + H2O <=> Adenine + D-Ribose 5-phosphate (R00182, EC 3.2.2.4). Catalysed by pyrimidine/purine-5'-nucleotide nucleosidase: Tola_0491.
Adenine => Hypoxanthine. Adenine + H2O <=> Hypoxanthine + Ammonia (R01244, EC 3.5.4.2). Catalysed by adenine deaminase: Tola_2207.
Hypoxanthine => IMP. IMP + Diphosphate <=> Hypoxanthine + 5-Phospho-alpha-D-ribose 1-diphosphate (R01132, EC 2.4.2.8). Catalysed by hypoxanthine phosphoribosyltransferase: Tola_0812.
Adenine <=> Deoxyadenosine. Deoxyadenosine + Orthophosphate <=> Adenine + 2-Deoxy-D-ribose 1-phosphate (R02557, EC 2.4.2.1). Catalysed by purine-nucleoside phosphorylase: Tola_2597.
dAMP <=> dADP. ATP + dAMP <=> ADP + dADP (R01547, EC 2.7.4.3). Catalysed by adenylate kinase: Tola_2213.
dAMP <=> Deoxyadenosine. dAMP + H2O <=> Deoxyadenosine + Orthophosphate (R02088, EC 3.1.3.5, 3.1.3.89). Catalysed by 5'-nucleotidase: Tola_0807; 5'/3'-nucleotidase: Tola_2737; 5'-deoxynucleotidase: Tola_2690.
Deoxyinosine <=> Hypoxanthine. Deoxyinosine + Orthophosphate <=> Hypoxanthine + 2-Deoxy-D-ribose 1-phosphate (R02748, EC 2.4.2.1). Catalysed by purine-nucleoside phosphorylase: Tola_2597.
AMP <=> Adenine. AMP + Diphosphate <=> Adenine + 5-Phospho-alpha-D-ribose 1-diphosphate (R00190, EC 2.4.2.7). Catalysed by adenine phosphoribosyltransferase: Tola_2218.
Adenosine <=> Adenine. Adenosine + Orthophosphate <=> Adenine + alpha-D-Ribose 1-phosphate (R01561, EC 2.4.2.1). Catalysed by purine-nucleoside phosphorylase: Tola_2597; purine-nucleoside/S-methyl-5'-thioadenosine phosphorylase / adenosine deaminase: Tola_2770; purine/pyrimidine-nucleoside phosphorylase: Tola_0192.
Xanthine => Xanthosine 5'-phosphate. Xanthosine 5'-phosphate + Diphosphate <=> Xanthine + 5-Phospho-alpha-D-ribose 1-diphosphate (R02142, EC 2.4.2.22, 2.4.2.8). Catalysed by hypoxanthine phosphoribosyltransferase: Tola_0812; xanthine phosphoribosyltransferase: Tola_0808.
Xanthosine 5'-phosphate => Xanthosine. Xanthosine 5'-phosphate + H2O <=> Xanthosine + Orthophosphate (R02719, EC 3.1.3.5). Catalysed by 5'-nucleotidase: Tola_0807; 5'/3'-nucleotidase: Tola_2737.
Xanthosine <=> Xanthine. Xanthosine + Orthophosphate <=> Xanthine + alpha-D-Ribose 1-phosphate (R02297, EC 2.4.2.1). Catalysed by purine-nucleoside phosphorylase: Tola_2597; purine/pyrimidine-nucleoside phosphorylase: Tola_0192.
(S)-Allantoin <=> (R)(-)-Allantoin (R03925, EC 5.1.99.3). Catalysed by allantoin racemase: Tola_1965.
Allantoate => (S)-Ureidoglycine. Allantoate + H2O <=> (S)-Ureidoglycine + Ammonia + CO2 (R02423, EC 3.5.3.9). Catalysed by allantoate deiminase: Tola_1954.
Urea => HCO3- + Ammonia. Urea + 2 H2O <=> HCO3- + 2 Ammonia (R13420, EC 3.5.1.5). Catalysed by urease subunit alpha: Tola_1619; urease subunit beta: Tola_1620; urease subunit gamma: Tola_1621.
Carbamoyl phosphate => HCO3- + Ammonia. ATP + Ammonia + HCO3- <=> ADP + Carbamoyl phosphate + H2O (R00150, EC 2.7.2.2). Catalysed by carbamate kinase: Tola_2457.
Oxamate => Oxalate + Ammonia. Oxamate + H2O <=> Oxalate + Ammonia (R11617, EC 3.5.1.126). Catalysed by oxamate amidohydrolase: Tola_1957.
(S)-Ureidoglycine => Glycine + Oxalureate. (S)-Ureidoglycine + Glyoxylate <=> Glycine + Oxalureate (R10908, EC 2.6.1.112). Catalysed by (S)-ureidoglycine---glyoxylate transaminase: Tola_1955.
P1,P4-Bis(5'-adenosyl)tetraphosphate => ADP. P1,P4-Bis(5'-adenosyl)tetraphosphate + H2O <=> 2 ADP (R00125, EC 3.6.1.41). Catalysed by bis(5'-nucleosyl)-tetraphosphatase (symmetrical): Tola_2372.
ATP => AMP. ATP + H2O <=> AMP + Diphosphate (R00087, EC 3.6.1.9). Catalysed by nucleoside triphosphate diphosphatase: Tola_2744.
ATP => 3',5'-Cyclic AMP. ATP <=> 3',5'-Cyclic AMP + Diphosphate (R00089, EC 4.6.1.1). Catalysed by adenylate cyclase, class 1: Tola_3126.
3',5'-Cyclic AMP => AMP. 3',5'-Cyclic AMP + H2O <=> AMP (R00191, EC 3.1.4.53). Catalysed by 3',5'-cyclic-AMP phosphodiesterase: Tola_0394.
ATP => dATP. ATP + Formate <=> dATP + CO2 + H2O (R11634, EC 1.1.98.6). Catalysed by ribonucleoside-triphosphate reductase (formate): Tola_0418.
GMP => IMP. IMP + Ammonia + NADP+ <=> GMP + NADPH + H+ (R01134, EC 1.7.1.7). Catalysed by GMP reductase: Tola_2494.
Guanine => GMP. GMP + Diphosphate <=> Guanine + 5-Phospho-alpha-D-ribose 1-diphosphate (R01229, EC 2.4.2.22, 2.4.2.8). Catalysed by hypoxanthine phosphoribosyltransferase: Tola_0812; xanthine phosphoribosyltransferase: Tola_0808.
dGTP => dGMP. dGTP + H2O <=> dGMP + Diphosphate (R01855, EC 3.6.1.-). Catalysed by XTP/dITP diphosphohydrolase: Tola_0961.
dGMP <=> Deoxyguanosine. dGMP + H2O <=> Deoxyguanosine + Orthophosphate (R01968, EC 3.1.3.5, 3.1.3.89). Catalysed by 5'-nucleotidase: Tola_0807; 5'/3'-nucleotidase: Tola_2737; 5'-deoxynucleotidase: Tola_2690.
dGMP <=> dGDP. ATP + dGMP <=> ADP + dGDP (R02090, EC 2.7.4.8). Catalysed by guanylate kinase: Tola_0180.
N6-Succino-2-amino-2'-deoxyadenylate => dZMP. N6-Succino-2-amino-2'-deoxyadenylate <=> dZMP + Fumarate (R12851, EC 4.3.2.2). Catalysed by adenylosuccinate lyase: Tola_2327.
dZMP => dZDP. dZMP + ATP <=> dZDP + ADP (R12852, EC 2.7.4.8). Catalysed by guanylate kinase: Tola_0180.
dZDP => dZTP. dZDP + ATP <=> dZTP + ADP (R12853, EC 2.7.4.6). Catalysed by nucleoside-diphosphate kinase: Tola_2012.
Deoxyguanosine <=> Guanine. Deoxyguanosine + Orthophosphate <=> Guanine + 2-Deoxy-D-ribose 1-phosphate (R01969, EC 2.4.2.1). Catalysed by purine-nucleoside phosphorylase: Tola_2597.
dGTP => Deoxyguanosine. dGTP + H2O <=> Deoxyguanosine + Triphosphate (R01856, EC 3.1.5.1). Catalysed by dGTPase: Tola_0618.
GTP => GMP. GTP + H2O <=> GMP + Diphosphate (R00426, EC 3.6.1.9). Catalysed by nucleoside triphosphate diphosphatase: Tola_2744.
GTP => Guanosine 3'-diphosphate 5'-triphosphate. ATP + GTP <=> AMP + Guanosine 3'-diphosphate 5'-triphosphate (R00429, EC 2.7.6.5). Catalysed by GTP pyrophosphokinase: Tola_2745; GTP diphosphokinase / guanosine-3',5'-bis(diphosphate) 3'-diphosphatase: Tola_0178.
Guanosine 3'-diphosphate 5'-triphosphate <=> Guanosine 3',5'-bis(diphosphate). Guanosine 3'-diphosphate 5'-triphosphate + H2O <=> Guanosine 3',5'-bis(diphosphate) + Orthophosphate (R03409, EC 3.6.1.11, 3.6.1.40). Catalysed by exopolyphosphatase / guanosine-5'-triphosphate,3'-diphosphate pyrophosphatase: Tola_2657, Tola_2064.
Guanosine 3',5'-bis(diphosphate) <=> GDP. Guanosine 3',5'-bis(diphosphate) + H2O <=> GDP + Diphosphate (R00336, EC 3.1.7.2). Catalysed by GTP diphosphokinase / guanosine-3',5'-bis(diphosphate) 3'-diphosphatase: Tola_0178.
GTP => 3',5'-Cyclic GMP. GTP <=> 3',5'-Cyclic GMP + Diphosphate (R00434, EC 4.6.1.1). Catalysed by adenylate cyclase, class 1: Tola_3126.
GTP => dGTP. GTP + Formate <=> dGTP + CO2 + H2O (R11633, EC 1.1.98.6). Catalysed by ribonucleoside-triphosphate reductase (formate): Tola_0418.
IDP <=> ITP. ATP + IDP <=> ADP + ITP (R00722, EC 2.7.4.6). Catalysed by nucleoside-diphosphate kinase: Tola_2012.
ITP => IMP. ITP + H2O <=> IMP + Diphosphate (R00720, EC 3.6.1.66). Catalysed by XTP/dITP diphosphohydrolase: Tola_0961; nucleoside triphosphate diphosphatase: Tola_2744.
ADP-ribose => D-Ribose 5-phosphate. ADP-ribose + H2O <=> AMP + D-Ribose 5-phosphate (R01054, EC 3.6.1.13, 3.6.1.-). Catalysed by ADP-ribose diphosphatase: Tola_0392, Tola_1582; ADP compounds hydrolase: Tola_0371.
alpha-D-Ribose 1-phosphate <=> D-Ribose 5-phosphate (R01057, EC 5.4.2.2, 5.4.2.7). Catalysed by phosphoglucomutase: Tola_0862; phosphopentomutase: Tola_2598.
XTP => Xanthosine 5'-phosphate. XTP + H2O <=> Xanthosine 5'-phosphate + Diphosphate (R02720, EC 3.6.1.66). Catalysed by XTP/dITP diphosphohydrolase: Tola_0961.
dIDP <=> dITP. ATP + dIDP <=> ADP + dITP (R03530, EC 2.7.4.6). Catalysed by nucleoside-diphosphate kinase: Tola_2012.
dITP => 2'-Deoxyinosine 5'-phosphate. dITP + H2O <=> 2'-Deoxyinosine 5'-phosphate + Diphosphate (R03531, EC 3.6.1.66). Catalysed by XTP/dITP diphosphohydrolase: Tola_0961.
3'-AMP => Adenosine. 3'-AMP + H2O <=> Adenosine + Orthophosphate (R01562, EC 3.1.3.6). Catalysed by 5'/3'-nucleotidase: Tola_2737.
Guanosine 3'-phosphate => Guanosine. Guanosine 3'-phosphate + H2O <=> Guanosine + Orthophosphate (R02148, EC 3.1.3.6). Catalysed by 5'/3'-nucleotidase: Tola_2737.
Sulfate => Adenylyl sulfate. ATP + Sulfate <=> Diphosphate + Adenylyl sulfate (R00529, EC 2.7.7.4). Catalysed by sulfate adenylyltransferase subunit 1: Tola_2544; sulfate adenylyltransferase subunit 2: Tola_2545.
Adenylyl sulfate => 3'-Phosphoadenylyl sulfate. ATP + Adenylyl sulfate <=> ADP + 3'-Phosphoadenylyl sulfate (R00509, EC 2.7.1.25). Catalysed by adenylylsulfate kinase: Tola_2543.

Compounds on the reference map, across all species
ATP; ADP; CO2; Ammonia; AMP; GDP; Glycine; DNA; GTP; RNA; Glyoxylate; 3'-Phosphoadenylyl sulfate; Adenosine 3',5'-bisphosphate; Sulfate; L-Glutamine; ITP; Urea; IDP; D-Ribose 5-phosphate; 5-Phospho-alpha-D-ribose 1-diphosphate; IMP; dATP; GMP; Adenine; Carbamoyl phosphate; dADP; Oxalate; Adenosine; Adenylyl sulfate; Guanine; Hypoxanthine; dGTP; HCO3-; Inosine; ADP-ribose; Deoxyguanosine; dAMP; dGDP; dGMP; Urate; Xanthine; Guanosine; Allantoate; Deoxyadenosine; 3',5'-Cyclic AMP; (S)-Ureidoglycolate; alpha-D-Ribose 1-phosphate; Xanthosine 5'-phosphate; XTP; Oxalureate; 3',5'-Cyclic GMP; Guanosine 3',5'-bis(diphosphate); P1,P4-Bis(5'-adenosyl)tetraphosphate; P1,P4-Bis(5'-guanosyl) tetraphosphate; dIDP; dITP; 3'-AMP; Oxamate; Xanthosine; (S)-Ureidoglycine; (R)(-)-Allantoin; (S)-Allantoin; 2',3'-Cyclic AMP; N-Formiminoglycine; 5-Phosphoribosylamine; Aminoimidazole ribotide; Adenosine tetraphosphate; Inosine 5'-tetraphosphate; N6-(1,2-Dicarboxyethyl)-AMP; 5'-Phosphoribosylglycinamide; 5-Amino-4-imidazolecarboxyamide; 5'-Phosphoribosyl-N-formylglycinamide; P1,P4-Bis(5'-xanthosyl) tetraphosphate; Guanosine 3'-diphosphate 5'-triphosphate; 2-(Formamido)-N1-(5'-phosphoribosyl)acetamidine; 1-(5'-Phosphoribosyl)-5-amino-4-imidazolecarboxamide; 1-(5'-Phosphoribosyl)-5-formamido-4-imidazolecarboxamide; 1-(5-Phospho-D-ribosyl)-5-amino-4-imidazolecarboxylate; 1-(5'-Phosphoribosyl)-5-amino-4-(N-succinocarboxamide)-imidazole; 5-Aminoimidazole; Deoxyinosine; Urate-3-ribonucleoside; 5-Ureido-4-imidazole carboxylate; 5-Amino-4-imidazole carboxylate; Acetyl adenylate; Guanosine 3'-phosphate; 2',3'-Cyclic GMP; Imidazolone; 2'-Deoxyinosine 5'-phosphate; P1,P3-Bis(5'-adenosyl) triphosphate; 5'-Benzoylphosphoadenosine; 5'-Butyrylphosphoinosine; 5-Hydroxyisourate; 5-Hydroxy-2-oxo-4-ureido-2,5-dihydro-1H-imidazole-5-carboxylate; 5-Carboxyamino-1-(5-phospho-D-ribosyl)imidazole; N6-Succino-2-amino-2'-deoxyadenylate; dZMP; dZDP; dZTP; 8-Hydroxyadenine; 2,8-Dihydroxyadenine

Modules complete in this genome
De novo purine biosynthesis, PRPP + glutamine => IMP (M00048)
Adenine ribonucleotide biosynthesis, IMP => ADP,ATP (M00049)
Guanine ribonucleotide biosynthesis, IMP => GDP,GTP (M00050)
Deoxyribonucleotide biosynthesis, ADP/GDP/CDP/UDP => dATP/dGTP/dCTP/dUTP (M00053)
PRPP biosynthesis, ribose-5P => PRPP (M00005)

Related pathways
Pentose phosphate pathway; Arginine biosynthesis; Alanine, aspartate and glutamate metabolism; Glycine, serine and threonine metabolism; Histidine metabolism; Glyoxylate and dicarboxylate metabolism; Thiamine metabolism; Riboflavin metabolism; Folate biosynthesis
